AGORA2 Bifidobacterium longum BG7: Starch and sucrose metabolism
Organism: Bifidobacterium longum BG7
18 reactions and 15 genes.

1. 1,4-beta-D-Glucan glucohydrolase, EC 3.2.1.21
   cellobiose + Water -> 2 D-glucose  (cytosol)
   Genes: Bifidobacterium_longum_BG7__.RAST.CDS.1354 or Bifidobacterium_longum_BG7__.RAST.CDS.2048 or Bifidobacterium_longum_BG7__.RAST.CDS.1561 or Bifidobacterium_longum_BG7__.RAST.CDS.1610 or Bifidobacterium_longum_BG7__.RAST.CDS.2049 or Bifidobacterium_longum_BG7__.RAST.CDS.2054
   MetaNetX MNXR6106

2. beta-glucosidase (methyl-alpha-D-glucoside), EC 3.2.1.21
   Water + alpha-Methyl-D-glucoside <-> D-glucose + methanol  (cytosol)
   Genes: Bifidobacterium_longum_BG7__.RAST.CDS.1354 or Bifidobacterium_longum_BG7__.RAST.CDS.1561 or Bifidobacterium_longum_BG7__.RAST.CDS.2048 or Bifidobacterium_longum_BG7__.RAST.CDS.1610 or Bifidobacterium_longum_BG7__.RAST.CDS.2049 or Bifidobacterium_longum_BG7__.RAST.CDS.2054
   MetaNetX MNXR94312

3. beta-glucosidase, EC 3.2.1.21
   Water + beta-Methylglucoside <-> D-glucose + methanol  (cytosol)
   Genes: Bifidobacterium_longum_BG7__.RAST.CDS.1354 or Bifidobacterium_longum_BG7__.RAST.CDS.1561 or Bifidobacterium_longum_BG7__.RAST.CDS.2048 or Bifidobacterium_longum_BG7__.RAST.CDS.1610 or Bifidobacterium_longum_BG7__.RAST.CDS.2049 or Bifidobacterium_longum_BG7__.RAST.CDS.2054
   MetaNetX MNXR94313

4. Maltodextrin glucosidase (dextrin), EC 3.2.1.20
   Dextrin + 5 Water -> 6 D-glucose  (cytosol)
   Genes: Bifidobacterium_longum_BG7__.RAST.CDS.2070 or Bifidobacterium_longum_BG7__.RAST.CDS.2020
   MetaNetX MNXR94314

5. beta-fructofuranosidase, EC 3.2.1.26
   Water + Sucrose 6-phosphate -> D-Fructose + D-Glucose 6-phosphate  (cytosol)
   Genes: Bifidobacterium_longum_BG7__.RAST.CDS.1434
   MetaNetX MNXR82862

6. glycogen phosphorylase
   Glycogen + hydrogenphosphate -> D-Glucose 1-phosphate  (cytosol)
   Genes: Bifidobacterium_longum_BG7__.RAST.CDS.50
   MetaNetX MNXR93939

7. Isomaltose 6-alpha-D-glucanohydrolase, EC 3.2.1.10
   Water + Isomaltose, Brachiose -> 2 D-glucose  (cytosol)
   Genes: Bifidobacterium_longum_BG7__.RAST.CDS.2020 or Bifidobacterium_longum_BG7__.RAST.CDS.2070
   MetaNetX MNXR93734

8. maltose-6-phosphate hydrolase, EC 3.2.1.122
   Water + Maltose 6-phosphate -> D-Glucose 6-phosphate + D-glucose  (cytosol)
   MetaNetX MNXR93691

9. Amylomaltase (maltotriose), EC 2.4.1.25
   Maltose + maltotriose -> D-glucose + Maltotetraose  (cytosol)
   Genes: Bifidobacterium_longum_BG7__.RAST.CDS.120 or Bifidobacterium_longum_BG7__.RAST.CDS.1839
   MetaNetX MNXR94163

10. Amylomaltase (maltotetraose), EC 2.4.1.25
   Maltose + Maltotetraose -> D-glucose + maltopentaose  (cytosol)
   Genes: Bifidobacterium_longum_BG7__.RAST.CDS.1839 or Bifidobacterium_longum_BG7__.RAST.CDS.120
   MetaNetX MNXR94164

11. Amylomaltase (maltopentaose), EC 2.4.1.25
   Maltose + maltopentaose -> D-glucose + Maltohexaose  (cytosol)
   Genes: Bifidobacterium_longum_BG7__.RAST.CDS.1839 or Bifidobacterium_longum_BG7__.RAST.CDS.120
   MetaNetX MNXR94165

12. Amylomaltase (maltohexaose), EC 2.4.1.25
   Maltose + Maltohexaose -> D-glucose + maltoheptaose  (cytosol)
   Genes: Bifidobacterium_longum_BG7__.RAST.CDS.120 or Bifidobacterium_longum_BG7__.RAST.CDS.1839
   MetaNetX MNXR94166

13. Maltodextrin glucosidase (maltoheptaose), EC 3.2.1.1
   Water + maltoheptaose -> D-glucose + Maltohexaose  (cytosol)
   Genes: Bifidobacterium_longum_BG7__.RAST.CDS.2070 or Bifidobacterium_longum_BG7__.RAST.CDS.2020
   MetaNetX MNXR94230

14. Maltodextrin glucosidase (maltohexaose), EC 3.2.1.1
   Water + Maltohexaose -> D-glucose + maltopentaose  (cytosol)
   Genes: Bifidobacterium_longum_BG7__.RAST.CDS.2020 or Bifidobacterium_longum_BG7__.RAST.CDS.2070
   MetaNetX MNXR94229

15. Maltodextrin glucosidase (maltopentaose), EC 3.2.1.1
   Water + maltopentaose -> D-glucose + Maltotetraose  (cytosol)
   Genes: Bifidobacterium_longum_BG7__.RAST.CDS.2070 or Bifidobacterium_longum_BG7__.RAST.CDS.2020
   MetaNetX MNXR93798

16. Maltodextrin glucosidase (maltotetraose), EC 3.2.1.1
   Water + Maltotetraose -> D-glucose + maltotriose  (cytosol)
   Genes: Bifidobacterium_longum_BG7__.RAST.CDS.2020 or Bifidobacterium_longum_BG7__.RAST.CDS.2070
   MetaNetX MNXR94228

17. Maltodextrin Glucosidase (Maltotriose), EC 3.2.1.20
   Water + maltotriose -> D-glucose + Maltose  (cytosol)
   Genes: Bifidobacterium_longum_BG7__.RAST.CDS.2070 or Bifidobacterium_longum_BG7__.RAST.CDS.2020
   MetaNetX MNXR101619

18. Alpha-Glucosidase, EC 3.2.1.20
   Water + Maltose -> 2 D-glucose  (cytosol)
   Genes: (Bifidobacterium_longum_BG7__.RAST.CDS.2020 or Bifidobacterium_longum_BG7__.RAST.CDS.2070) or Bifidobacterium_longum_BG7__.RAST.CDS.116 or (Bifidobacterium_longum_BG7__.RAST.CDS.125 or Bifidobacterium_longum_BG7__.RAST.CDS.105)
   KEGG R00028; MetaNetX MNXR101350

Genes: Bifidobacterium_longum_BG7__.RAST.CDS.120, Bifidobacterium_longum_BG7__.RAST.CDS.1839, Bifidobacterium_longum_BG7__.RAST.CDS.1354, Bifidobacterium_longum_BG7__.RAST.CDS.2048, Bifidobacterium_longum_BG7__.RAST.CDS.1561, Bifidobacterium_longum_BG7__.RAST.CDS.1610, Bifidobacterium_longum_BG7__.RAST.CDS.2049, Bifidobacterium_longum_BG7__.RAST.CDS.2054, Bifidobacterium_longum_BG7__.RAST.CDS.2070, Bifidobacterium_longum_BG7__.RAST.CDS.2020, Bifidobacterium_longum_BG7__.RAST.CDS.1434, Bifidobacterium_longum_BG7__.RAST.CDS.50, Bifidobacterium_longum_BG7__.RAST.CDS.116, Bifidobacterium_longum_BG7__.RAST.CDS.125, Bifidobacterium_longum_BG7__.RAST.CDS.105